Chlorella Ohadii GEM (fayazsoleymani/c_ohadii_GEM): S-methyl-5-thio-alpha-D-ribose 1-phosphate degradation I
Organism: Chlorella ohadii
6 reactions and 6 genes.
The model file names no subsystems; reactions are grouped by the subsystem or pathway that their identifiers have in BiGG, VMH, KEGG or MetaCyc, so a group may be only a fragment of its pathway.

reaction | equation | compartment | EC | gene rule | PMID
RXN-8313: 1-18:2-2-18:2-digalactosyldiacylglycerol desaturase;1-18:2-2-18:3-digalactosyldiacylglycerol synthase | 1-18:2-2-18:2-digalactosyldiacylglycerol + 2 Reduced-ferredoxins + 2 H+ + oxygen => 1-18:2-2-18:3-digalactosyldiacylglycerol + 2 Oxidized-ferredoxins + 2 H2O | thylakoidPlastid | 1.14.19.35 | KAI7841385.1 | -
RXN1G-1439: 6-O-trans-keto-mycolyl-trehalose-6-phosphatase;6-O-trans-keto-mycolyl-trehalose-6-phosphate phosphohydrolase | 6-O-trans-keto-mycolyl-trehalose 6-phosphate + H2O => trehalose-trans-keto-mono-mycolate + phosphate | cytoplasm | 3.1.3.12 | KAI7845968.1 | -
3.4.16.5-RXN: carboxypeptidase Y (proteinase C) | Carboxypeptidase-C-Substrates + H2O => Amino-Acids-20 + Peptides-holder | mitochondrion | 3.4.16.5 | KAI7836143.1 | -
RXN-17892: Nalpha-acetyl-L-methionine-peptidase | N-Ac-L-methionyl-L-asparaginyl-Protein [cytoplasm] + H2O [cytoplasm] + 5.04156e-06 prot_KAI7837968.1 [0] => N-acetyl-L-methionine [cytoplasm] + N-terminal-asparagine [cytoplasm] | several | 3.4.19.1 | KAI7837068.1 | -
RIBOPHOSPHAT-RXN: 5-amino-6-(5-phospho-D-ribitylamino)uracil phosphatase | 5-amino-6-(5-phospho-D-ribitylamino)uracil + H2O => phosphate + 5-amino-6-(D-ribitylamino)uracil | cytoplasm | 3.1.3.104 | KAI7836755.1 and KAI7839336.1 | -
5.3.1.23-RXN: methylthioribose-1-phosphate isomerase;5-methylthioribose-1-phosphate isomerase | S-methyl-5-thio-alpha-D-ribose 1-phosphate => 5-(methylsulfanyl)-ribulose 1-phosphate | cytoplasm | 5.3.1.23 | - | -